L-proline biosynthesis in Ornithinibacillus caprae

Class: Amino-acid biosynthesis. Proteins placed by automatic annotation (unreviewed entries).

Sub-pathway: L-glutamate 5-semialdehyde from L-ornithine
Step 1 of 1: ornithine aminotransferase (EC 2.6.1.13). Genes: rocD (GMD78_17290, A0A6N8FKF2)
  a 2-oxocarboxylate + L-ornithine = L-glutamate 5-semialdehyde + an L-alpha-amino acid [RHEA:13877]

Sub-pathway: L-proline from L-glutamate 5-semialdehyde
Step 1 of 1: pyrroline-5-carboxylate reductase (EC 1.5.1.2). Genes: proC (GMD78_06405, A0A6N8FEQ6)
  L-proline + NAD(+) = (S)-1-pyrroline-5-carboxylate + NADH + 2 H(+) [RHEA:14105]
  L-proline + NADP(+) = (S)-1-pyrroline-5-carboxylate + NADPH + 2 H(+) [RHEA:14109]
